Organism: Cardamine hirsuta
Source: MapMan bin assignment (PLAZA 5.0)

U1 small nuclear ribonucleoprotein particle (14):
CARHR003420, CARHR036140, CARHR044750, CARHR052750, CARHR077380, CARHR095130, CARHR095360, CARHR142980, CARHR175370, CARHR195770, CARHR251560, CARHR264130, CARHR276950, CARHR280960

Small nuclear ribonucleoprotein particle (24):
CARHR109120, CARHR099290, CARHR188430, CARHR206870, CARHR202490, CARHR123580, CARHR009940, CARHR134160, CARHR051940, CARHR015140, CARHR191450, CARHR289060, CARHR278180, CARHR029890, CARHR123250, CARHR228380, CARHR009720, CARHR264060, CARHR181430, CARHR006880, CARHR006630, CARHR126450, CARHR245030, CARHR200930

U4/U6 small nuclear ribonucleoprotein particle (10):
CARHR027510, CARHR067100, CARHR136620, CARHR159400, CARHR192670, CARHR205000, CARHR223680, CARHR229290, CARHR253570, CARHR292010

U5 small nuclear ribonucleoprotein particle (6):
CARHR005750, CARHR074430, CARHR138940, CARHR204840, CARHR222110, CARHR251830

U4/U6 U5 small nuclear ribonucleoprotein particle (5):
CARHR027510 CARHR080230 CARHR159400 CARHR229260 CARHR271170

MapMan bin: RNA processing > pre-mRNA splicing > U2-type-intron-specific major spliceosome
Identifier: 16.2.1
Parent bin: RNA processing > pre-mRNA splicing
Child terms with annotated genes: RNA processing > pre-mRNA splicing > U2-type-intron-specific major spliceosome > U1 small nuclear ribonucleoprotein particle (snRNP) (14); RNA processing > pre-mRNA splicing > U2-type-intron-specific major spliceosome > U2 small nuclear ribonucleoprotein particle (snRNP) (24); RNA processing > pre-mRNA splicing > U2-type-intron-specific major spliceosome > U4/U6 small nuclear ribonucleoprotein particle (snRNP) (10); RNA processing > pre-mRNA splicing > U2-type-intron-specific major spliceosome > U5 small nuclear ribonucleoprotein particle (snRNP) (6); RNA processing > pre-mRNA splicing > U2-type-intron-specific major spliceosome > U4/U6 U5 small nuclear ribonucleoprotein particle (snRNP) (5)
